Histidine biosynthesis in Egicoccus halophilus EGI 80432

Genome GCF_004300825.1 (Actinomycetota); 11 of 11 orthologous groups present.

- PrsA, Phosphoribosylpyrophosphate synthetase (COG0462; EC 2.7.6.1): ELR47_RS01895 (WP_130648350.1, 321 aa), ELR47_RS16920 (WP_268234442.1, 328 aa)
  D-ribose 5-phosphate + ATP = 5-phospho-alpha-D-ribose 1-diphosphate + AMP + H(+)
- HisG, ATP phosphoribosyltransferase (COG0040; EC 2.4.2.17): ELR47_RS10605 (WP_130649871.1, 282 aa)
  1-(5-phospho-beta-D-ribosyl)-ATP + diphosphate = 5-phospho-alpha-D-ribose 1-diphosphate + ATP
- HisI2, Phosphoribosyl-ATP pyrophosphohydrolase (COG0140; EC 3.6.1.31): ELR47_RS10600 (WP_130649870.1, 87 aa)
  1-(5-phospho-beta-D-ribosyl)-ATP + H2O = 1-(5-phospho-beta-D-ribosyl)-5'-AMP + diphosphate + H(+)
- HisI1, Phosphoribosyl-AMP cyclohydrolase (COG0139; EC 3.5.4.19): ELR47_RS09105 (WP_130649617.1, 118 aa)
  1-(5-phospho-beta-D-ribosyl)-5'-AMP + H2O = 1-(5-phospho-beta-D-ribosyl)-5-[(5-phospho-beta-D-ribosylamino)methylideneamino]imidazole-4-carboxamide
- HisA, Phosphoribosylformimino-5-aminoimidazole carboxamide ribonucleotide (ProFAR) isomerase (COG0106; EC 5.3.1.16): ELR47_RS09060 (WP_130649609.1, 243 aa)
  1-(5-phospho-beta-D-ribosyl)-5-[(5-phospho-beta-D-ribosylamino)methylideneamino]imidazole-4-carboxamide = 5-[(5-phospho-1-deoxy-D-ribulos-1-ylimino)methylamino]-1-(5-phospho-beta-D-ribosyl)imidazole-4-carboxamide
- HisF, Imidazole glycerol-phosphate, synthase subunit (COG0107; EC 4.3.2.10): ELR47_RS09065 (WP_130649610.1, 270 aa)
  5-[(5-phospho-1-deoxy-D-ribulos-1-ylimino)methylamino]-1-(5-phospho-beta-D-ribosyl)imidazole-4-carboxamide + L-glutamine = D-erythro-1-(imidazol-4-yl)glycerol 3-phosphate + 5-amino-1-(5-phospho-beta-D-ribosyl)imidazole-4-carboxamide + L-glutamate + H(+)
- HisH, Imidazole glycerol-phosphate synthase, glutamine amidotransferase subunit (COG0118; EC 4.3.2.10): ELR47_RS09055 (WP_130649608.1, 219 aa)
  5-[(5-phospho-1-deoxy-D-ribulos-1-ylimino)methylamino]-1-(5-phospho-beta-D-ribosyl)imidazole-4-carboxamide + L-glutamine = D-erythro-1-(imidazol-4-yl)glycerol 3-phosphate + 5-amino-1-(5-phospho-beta-D-ribosyl)imidazole-4-carboxamide + L-glutamate + H(+)
- HisB2, Imidazole glycerol-phosphate dehydratase (COG0131; EC 4.2.1.19): ELR47_RS09050 (WP_130649607.1, 196 aa)
  D-erythro-1-(imidazol-4-yl)glycerol 3-phosphate = 3-(imidazol-4-yl)-2-oxopropyl phosphate + H2O
- HisB1/GmhB, Histidinol phosphatase, HAD superfamily (COG0241; EC 3.1.3.15): ELR47_RS09510 (WP_130649682.1, 538 aa)
  L-histidinol phosphate + H2O = L-histidinol + phosphate
- HIS2, Histidinol phosphatase, PHP family (COG1387; EC 3.1.3.15): ELR47_RS10495 (WP_130649851.1, 617 aa)
  L-histidinol phosphate + H2O = L-histidinol + phosphate
- HisD, Histidinol dehydrogenase (COG0141; EC 1.1.1.23): ELR47_RS09040 (WP_130649605.1, 449 aa)
  L-histidinol + 2 NAD(+) + H2O = L-histidine + 2 NADH + 3 H(+)
